Protein translocation > nucleus > nucleocytoplasmic transport > cargo receptor activities > import karyopherin (KA120)
Miscanthus sinensis, MapMan bin assignment (PLAZA 5.0)

Identifier: 23.5.1.2.7
Parent bin: Protein translocation > nucleus > nucleocytoplasmic transport > cargo receptor activities

Genes assigned to this bin (2):
- Misin04G407200
- MisinT101800
